Alpha-ribazole biosynthesis in Pacificispira spongiicola

Class: Nucleoside biosynthesis. Proteins placed by automatic annotation (unreviewed entries).

Sub-pathway: alpha-ribazole from 5,6-dimethylbenzimidazole
Step 1 of 2: nicotinate-nucleotide--dimethylbenzimidazole phosphoribosyltransferase (EC 2.4.2.21). Genes: cobT (HH303_12585, A0A7Y0HGV3)
  5,6-dimethylbenzimidazole + nicotinate beta-D-ribonucleotide = alpha-ribazole 5'-phosphate + nicotinate + H(+) [RHEA:11196]
